Riboflavin biosynthesis in Muribaculum gordoncarteri

Class: Cofactor biosynthesis. Proteins placed by automatic annotation (unreviewed entries).

Sub-pathway: 2-hydroxy-3-oxobutyl phosphate from D-ribulose 5-phosphate
Step 1 of 1: 3,4-dihydroxy-2-butanone-4-phosphate synthase (EC 4.1.99.12); GTP cyclohydrolase II (EC 3.5.4.25). Genes: ribBA (E7746_03635, A0A4P7VMY2)
  D-ribulose 5-phosphate = (2S)-2-hydroxy-3-oxobutyl phosphate + formate + H(+) [RHEA:18457]
  GTP + 4 H2O = 2,5-diamino-6-hydroxy-4-(5-phosphoribosylamino)-pyrimidine + formate + 2 phosphate + 3 H(+) [RHEA:23704]

Sub-pathway: 5-amino-6-(D-ribitylamino)uracil from GTP
Step 2 of 4: diaminohydroxyphosphoribosylaminopyrimidine deaminase (EC 3.5.4.26); 5-amino-6-(5-phosphoribosylamino)uracil reductase (EC 1.1.1.193). Genes: ribD (E7746_10905, A0A4P7VPC6)
  2,5-diamino-6-hydroxy-4-(5-phosphoribosylamino)-pyrimidine + H2O + H(+) = 5-amino-6-(5-phospho-D-ribosylamino)uracil + NH4(+) [RHEA:21868]
  5-amino-6-(5-phospho-D-ribitylamino)uracil + NADP(+) = 5-amino-6-(5-phospho-D-ribosylamino)uracil + NADPH + H(+) [RHEA:17845]

Sub-pathway: riboflavin from 2-hydroxy-3-oxobutyl phosphate and 5-amino-6-(D-ribitylamino)uracil
Step 1 of 2: 6,7-dimethyl-8-ribityllumazine synthase (EC 2.5.1.78). Genes: ribH (E7746_11640, A0A4P7VQD2)
  (2S)-2-hydroxy-3-oxobutyl phosphate + 5-amino-6-(D-ribitylamino)uracil = 6,7-dimethyl-8-(1-D-ribityl)lumazine + phosphate + 2 H2O + H(+) [RHEA:26152]
